Pathway: Arginine and proline metabolism - Paracoccus jeotgali
KEGG pathway paru00330
Organism: Paracoccus jeotgali (Prokaryotes > Bacteria > Alphaproteobacteria > Paracoccus)
Projected from a reference pathway through KEGG orthologs, so not all of it need apply to this organism.
Class: Metabolism > Amino acid metabolism

[Proline biosynthesis, glutamate => proline (module M00015, complete in this genome)]
1. L-Glutamate => L-Glutamyl 5-phosphate. ATP + L-Glutamate <=> ADP + L-Glutamyl 5-phosphate (R00239, EC 2.7.2.11). Catalysed by glutamate 5-kinase: CYR75_07395.
2. L-Glutamyl 5-phosphate => L-Glutamate 5-semialdehyde. L-Glutamate 5-semialdehyde + Orthophosphate + NADP+ <=> L-Glutamyl 5-phosphate + NADPH + H+ (R03313, EC 1.2.1.41). Catalysed by glutamate-5-semialdehyde dehydrogenase: CYR75_03125.
3. L-Glutamate 5-semialdehyde <=> (S)-1-Pyrroline-5-carboxylate. L-Glutamate 5-semialdehyde <=> (S)-1-Pyrroline-5-carboxylate + H2O (R03314). Non-enzymatic.
4. (S)-1-Pyrroline-5-carboxylate <=> L-Proline. L-Proline + NADP+ <=> (S)-1-Pyrroline-5-carboxylate + NADPH + H+ (R01251, EC 1.5.1.2). Catalysed by pyrroline-5-carboxylate reductase: CYR75_09240.

[Polyamine biosynthesis, arginine => ornithine => putrescine (module M00134, complete in this genome)]
1. L-Arginine => L-Ornithine. L-Arginine + H2O <=> L-Ornithine + Urea (R00551, EC 3.5.3.1). Catalysed by arginase: rocF (CYR75_10730), rocF (CYR75_15490).
2. L-Ornithine => Putrescine. L-Ornithine <=> Putrescine + CO2 (R00670, EC 4.1.1.17). Catalysed by ornithine decarboxylase: CYR75_12235.

[Proline degradation, proline => glutamate (module M00970, complete in this genome)]
1. L-Proline => (S)-1-Pyrroline-5-carboxylate. L-Proline + Quinone <=> (S)-1-Pyrroline-5-carboxylate + Hydroquinone (R01253, EC 1.5.5.2). Catalysed by RHH-type transcriptional regulator, proline utilization regulon repressor / proline dehydrogenase / delta 1-pyrroline-5-carboxylate dehydrogenase: CYR75_12365.
2. (S)-1-Pyrroline-5-carboxylate <=> L-Glutamate 5-semialdehyde. L-Glutamate 5-semialdehyde <=> (S)-1-Pyrroline-5-carboxylate + H2O (R03314). Non-enzymatic.
3. L-Glutamate 5-semialdehyde => L-Glutamate. L-Glutamate 5-semialdehyde + NADP+ + H2O <=> L-Glutamate + NADPH + H+ (R13148, EC 1.2.1.88). Catalysed by RHH-type transcriptional regulator, proline utilization regulon repressor / proline dehydrogenase / delta 1-pyrroline-5-carboxylate dehydrogenase: CYR75_12365.

[GABA biosynthesis, eukaryotes, putrescine => GABA (module M00135, partly present)]
1. Putrescine => N-Acetylputrescine. Reaction R01156. No gene is listed for this step.
2. N-Acetylputrescine => N4-Acetylaminobutanal. N-Acetylputrescine + H2O + Oxygen <=> N4-Acetylaminobutanal + Ammonia + Hydrogen peroxide (R04025, EC 1.4.3.4). Catalysed by monoamine oxidase: CYR75_10755.
3. N4-Acetylaminobutanal => 4-Acetamidobutanoate. N4-Acetylaminobutanal + NAD+ + H2O <=> 4-Acetamidobutanoate + NADH + H+ (R05050, EC 1.2.1.3). Catalysed by aldehyde dehydrogenase (NAD+): CYR75_01225, CYR75_01750, CYR75_15670, CYR75_07640, CYR75_15105.
4. 4-Acetamidobutanoate => 4-Aminobutanoate. Reaction R01987. No gene is listed for this step.

[Further reactions]
* Agmatine => Putrescine. Agmatine + H2O <=> Putrescine + Urea (R01157, EC 3.5.3.11). Catalysed by agmatinase: speB (CYR75_10620).
* gamma-L-Glutamylputrescine => gamma-Glutamyl-gamma-aminobutyraldehyde. gamma-L-Glutamylputrescine + H2O + Oxygen <=> gamma-Glutamyl-gamma-aminobutyraldehyde + Ammonia + Hydrogen peroxide (R07415, EC 1.4.3.-). Catalysed by gamma-glutamylputrescine oxidase: CYR75_09790.
* (S)-1-Pyrroline-5-carboxylate <=> L-Proline. L-Proline + NAD+ <=> (S)-1-Pyrroline-5-carboxylate + NADH + H+ (R01248, EC 1.5.1.2). Catalysed by pyrroline-5-carboxylate reductase: CYR75_09240.
* Octopine => L-Arginine. Octopine + H2O + Acceptor <=> L-Arginine + Pyruvate + Reduced acceptor (R12707). Catalysed by octopine oxidase subunit A: CYR75_15520; octopine oxidase subunit B: CYR75_15530.
* 4-Aminobutyraldehyde => 4-Aminobutanoate. 4-Aminobutyraldehyde + NADP+ + H2O <=> 4-Aminobutanoate + NADPH + H+ (R01986, EC 1.2.1.3). Catalysed by aldehyde dehydrogenase (NAD+): CYR75_01225, CYR75_01750, CYR75_15670, CYR75_07640, CYR75_15105.
* 4-Aminobutyraldehyde => 4-Aminobutanoate. 4-Aminobutyraldehyde + NAD+ + H2O <=> 4-Aminobutanoate + NADH + H+ (R02549, EC 1.2.1.3). Catalysed by aldehyde dehydrogenase (NAD+): CYR75_01225, CYR75_01750, CYR75_15670, CYR75_07640, CYR75_15105.
* Carboxyspermidine => Spermidine. Carboxyspermidine <=> Spermidine + CO2 (R09081, EC 4.1.1.96). Catalysed by carboxynorspermidine decarboxylase: CYR75_02165.
* N-Methylhydantoin <=> N-Carbamoylsarcosine. ATP + N-Methylhydantoin + 2 H2O <=> ADP + Orthophosphate + N-Carbamoylsarcosine (R03187, EC 3.5.2.14). Catalysed by N-methylhydantoinase A: CYR75_10360; N-methylhydantoinase B: CYR75_10345, CYR75_10355.
* L-Glutamate 5-semialdehyde => L-Glutamate. L-Glutamate 5-semialdehyde + NAD+ + H2O <=> L-Glutamate + NADH + H+ (R00245, EC 1.2.1.88). Catalysed by RHH-type transcriptional regulator, proline utilization regulon repressor / proline dehydrogenase / delta 1-pyrroline-5-carboxylate dehydrogenase: CYR75_12365.
* (S)-1-Pyrroline-5-carboxylate => L-Glutamate. (S)-1-Pyrroline-5-carboxylate + NAD+ + 2 H2O <=> L-Glutamate + NADH + H+ (R00707, EC 1.2.1.88). Catalysed by RHH-type transcriptional regulator, proline utilization regulon repressor / proline dehydrogenase / delta 1-pyrroline-5-carboxylate dehydrogenase: CYR75_12365.
* L-1-Pyrroline-3-hydroxy-5-carboxylate => Hydroxyproline. Hydroxyproline + NAD+ <=> L-1-Pyrroline-3-hydroxy-5-carboxylate + NADH + H+ (R03291, EC 1.5.1.2). Catalysed by pyrroline-5-carboxylate reductase: CYR75_09240.
* L-1-Pyrroline-3-hydroxy-5-carboxylate => Hydroxyproline. Hydroxyproline + NADP+ <=> L-1-Pyrroline-3-hydroxy-5-carboxylate + NADPH + H+ (R03293, EC 1.5.1.2). Catalysed by pyrroline-5-carboxylate reductase: CYR75_09240.
* L-4-Hydroxyglutamate semialdehyde => L-erythro-4-Hydroxyglutamate. L-erythro-4-Hydroxyglutamate + NADH + H+ <=> L-4-Hydroxyglutamate semialdehyde + NAD+ + H2O (R05051, EC 1.2.1.88). Catalysed by RHH-type transcriptional regulator, proline utilization regulon repressor / proline dehydrogenase / delta 1-pyrroline-5-carboxylate dehydrogenase: CYR75_12365.
* L-erythro-4-Hydroxyglutamate => (4R)-4-Hydroxy-2-oxoglutarate. L-erythro-4-Hydroxyglutamate + 2-Oxoglutarate <=> (4R)-4-Hydroxy-2-oxoglutarate + L-Glutamate (R05052, EC 2.6.1.1). Catalysed by aspartate aminotransferase: CYR75_02630; aspartate aminotransferase: CYR75_03965.
* L-erythro-4-Hydroxyglutamate => (4R)-4-Hydroxy-2-oxoglutarate. D-Aspartate + (4R)-4-Hydroxy-2-oxoglutarate <=> Oxaloacetate + L-erythro-4-Hydroxyglutamate (R05053, EC 2.6.1.21). Catalysed by D-alanine transaminase: CYR75_04735.
* L-1-Pyrroline-3-hydroxy-5-carboxylate => L-erythro-4-Hydroxyglutamate. L-1-Pyrroline-3-hydroxy-5-carboxylate + NAD+ + 2 H2O <=> L-erythro-4-Hydroxyglutamate + NADH + H+ (R04444, EC 1.2.1.88). Catalysed by RHH-type transcriptional regulator, proline utilization regulon repressor / proline dehydrogenase / delta 1-pyrroline-5-carboxylate dehydrogenase: CYR75_12365.
* L-1-Pyrroline-3-hydroxy-5-carboxylate => L-erythro-4-Hydroxyglutamate. L-1-Pyrroline-3-hydroxy-5-carboxylate + NADP+ + 2 H2O <=> L-erythro-4-Hydroxyglutamate + NADPH + H+ (R04445, EC 1.2.1.88). Catalysed by RHH-type transcriptional regulator, proline utilization regulon repressor / proline dehydrogenase / delta 1-pyrroline-5-carboxylate dehydrogenase: CYR75_12365.
* L-Ornithine <=> L-Proline. L-Ornithine <=> L-Proline + Ammonia (R00671, EC 4.3.1.12). Catalysed by ornithine cyclodeaminase: CYR75_15485, CYR75_05535.
* Peptide => L-Proline. Peptide + H2O <=> L-Proline + Peptide (R00135, EC 3.4.11.5). Catalysed by proline iminopeptidase: pip (CYR75_13720).
* trans-3-Hydroxy-L-proline => 1-Pyrroline-2-carboxylate. trans-3-Hydroxy-L-proline <=> 1-Pyrroline-2-carboxylate + H2O (R04374, EC 4.2.1.77). Catalysed by trans-L-3-hydroxyproline dehydratase: CYR75_12380.
* Carboxynorspermidine => Norspermidine. Carboxynorspermidine <=> Norspermidine + CO2 (R09082, EC 4.1.1.96). Catalysed by carboxynorspermidine decarboxylase: CYR75_02165.
* cis-3-Hydroxy-L-proline => 1-Pyrroline-2-carboxylate. cis-3-Hydroxy-L-proline <=> 1-Pyrroline-2-carboxylate + H2O (R11625, EC 4.2.1.171). Catalysed by cis-L-3-hydroxyproline dehydratase: CYR75_12385.

[Modules complete in this genome]
* Polyamine biosynthesis, arginine => ornithine => putrescine (M00134)
* Proline biosynthesis, glutamate => proline (M00015)
* Proline degradation, proline => glutamate (M00970)
